Organism: Ramlibacter rhizophilus. Proteins placed by automatic annotation (unreviewed entries).

Sub-pathway: chorismate from D-erythrose 4-phosphate and phosphoenolpyruvate
Step 1 of 7: 3-deoxy-7-phosphoheptulonate synthase (EC 2.5.1.54). Genes: EZ242_09235 (A0A4Z0BS33)
  D-erythrose 4-phosphate + phosphoenolpyruvate + H2O = 7-phospho-2-dehydro-3-deoxy-D-arabino-heptonate + phosphate [RHEA:14717]
Step 2 of 7: 3-dehydroquinate synthase (EC 4.2.3.4). Genes: aroB (EZ242_10680, A0A4Z0BJY5)
  7-phospho-2-dehydro-3-deoxy-D-arabino-heptonate = 3-dehydroquinate + phosphate [RHEA:21968]
Step 3 of 7: 3-dehydroquinate dehydratase (EC 4.2.1.10). Genes: aroQ (EZ242_14610, A0A4Z0BHE1), aroQ (EZ242_12175, A0A4Z0BPA4)
  3-dehydroquinate = 3-dehydroshikimate + H2O [RHEA:21096]
Step 4 of 7: shikimate dehydrogenase (NADP(+)) (EC 1.1.1.25). Genes: aroE (EZ242_12150, A0A4Z0BN80), aroE (EZ242_09205, A0A4Z0BQE6)
  shikimate + NADP(+) = 3-dehydroshikimate + NADPH + H(+) [RHEA:17737]
Step 5 of 7: shikimate kinase (EC 2.7.1.71). Genes: aroK (EZ242_13755, A0A4Z0BJL1), aroK (EZ242_10675, A0A4Z0BJW0)
  shikimate + ATP = 3-phosphoshikimate + ADP + H(+) [RHEA:13121]
Step 6 of 7: 3-phosphoshikimate 1-carboxyvinyltransferase (EC 2.5.1.19). Genes: cmk (EZ242_20170, A0A4Z0BGE8)
  3-phosphoshikimate + phosphoenolpyruvate = 5-O-(1-carboxyvinyl)-3-phosphoshikimate + phosphate [RHEA:21256]
Step 7 of 7: chorismate synthase (EC 4.2.3.5). Genes: aroC (EZ242_20520, A0A4Z0BE92)
  5-O-(1-carboxyvinyl)-3-phosphoshikimate = chorismate + phosphate [RHEA:21020]

Pathway: chorismate biosynthesis (metabolic intermediate biosynthesis) in Ramlibacter rhizophilus.
